One subsystem of EMBL GEMs Stenoxybacter acetivorans DSM 19021, a genome-scale metabolic model of Stenoxybacter acetivorans DSM 19021: 4 reactions and 2 genes.
The model file names no subsystems; reactions are grouped by the subsystem or pathway that their identifiers have in BiGG, VMH, KEGG or MetaCyc, so a group may be only a fragment of its pathway.

1. 4 hydroxyphenylacetate 3 monooxygenase FADH2, EC 1.14.14.9
   Flavin adenine dinucleotide reduced + O2 + 4-Hydroxyphenylacetate -> Flavin adenine dinucleotide oxidized + H2O + 3-4-Dihydroxyphenylacetate  (cytosol)
   Genes: WP_037585599.1

2. 3 4 dihydroxyphenylacetate 2 3 dioxygenase, EC 1.13.11.15
   O2 + 3-4-Dihydroxyphenylacetate -> H+ + 2-Hydroxy-5-carboxymethylmuconate-Semialdehyde  (cytosol)

3. 5 carboxymethyl 2 hydroxymuconate delta isomerase, EC 5.3.3.10
   5-Carboxymethyl-2-hydroxymuconate -> 5-Carboxy-2-oxohept-3-enedioate  (cytosol)

4. 5 carboxy 2 oxohept 3 enedioate decarboxylation
   H+ + 5-Carboxy-2-oxohept-3-enedioate -> CO2 + 2-Hydroxyhepta-2-4-dienedioate  (cytosol)
   Genes: WP_037586047.1

Genes: WP_037585599.1, WP_037586047.1

Subsystem: 4 hydroxyphenylacetate catabolism